FAD biosynthesis in Candidatus Syntrophocurvum alkaliphilum

Class: Cofactor biosynthesis. Proteins placed by automatic annotation (unreviewed entries).

Sub-pathway: FAD from FMN
Step 1 of 1: FAD synthase (EC 2.7.7.2); riboflavin kinase (EC 2.7.1.26). Genes: SYNTR_0624 (A0A6I6D9W2)
  FMN + ATP + H(+) = FAD + diphosphate [RHEA:17237]
  riboflavin + ATP = FMN + ADP + H(+) [RHEA:14357]
